Urate degradation in Cercospora berteroae

Class: Purine metabolism. Proteins placed by automatic annotation (unreviewed entries).

Sub-pathway: (S)-allantoin from urate
Step 1 of 3: factor independent urate hydroxylase (EC 1.7.3.3). Genes: CBER1_09154 (A0A2S6BVG4)
  urate + O2 + H2O = 5-hydroxyisourate + H2O2 [RHEA:21368]
